Organism: Brachypodium distachyon. PlantSEED functional roles with their genes and reactions; genes were assigned by protein similarity to curated Arabidopsis enzymes.

Very-long-chain (3R)-3-hydroxyacyl-[acyl-carrier protein] dehydratase (EC 4.2.1.134)
  genes: Bradi2g03320.1, Bradi2g62370.1, Bradi2g03330.1
  (3R)-3-hydroxy-lignoceroyl-CoA <=> H2O + (2E)-lignocerenoyl-CoA
  (3R)-3-hydroxy-behenoyl-CoA <=> H2O + (2E)-docosenoyl-CoA
  (3R)-3-hydroxy-cerotoyl-CoA <=> H2O + (2E)-cerotenoyl-CoA
Very-long-chain 3-oxoacyl-CoA reductase of elongase (EC 1.1.1.330)
  genes: Bradi3g47840.1, Bradi1g43181.1, Bradi5g13760.1
  NADP + (3R)-3-hydroxy-lignoceroyl-CoA <=> NADPH + H+ + 3-oxo-lignoceroyl-CoA
  NADP + (3R)-3-hydroxy-behenoyl-CoA <=> NADPH + H+ + 3-oxo-behenoyl-CoA
  NADP + (3R)-3-hydroxy-cerotoyl-CoA <=> NADPH + H+ + 3-oxo-cerotoyl-CoA
Very-long-chain 3-oxoacyl-CoA synthase (EC 2.3.1.199)
  genes: Bradi1g44840.2, Bradi1g55697.1, Bradi1g44030.1, Bradi1g44020.1, Bradi3g56970.1, Bradi4g23035.1, Bradi1g69637.1, Bradi4g03767.1, Bradi1g30740.1, Bradi1g44000.1, Bradi1g44010.1, Bradi4g03757.1, Bradi2g40410.1, Bradi1g68430.1, Bradi1g74257.1, Bradi4g14937.1, Bradi3g26827.1, Bradi4g28597.1, Bradi1g61010.1, Bradi3g28560.1, Bradi3g55040.1, Bradi4g35510.2, Bradi2g16050.1, Bradi2g15720.1, Bradi3g07730.1, Bradi1g36847.1, Bradi1g72560.1
  Malonyl-CoA + Very-long-Chain-234-Saturated-acyl-CoAs <=> CoA + CO2 + Very-Long-Chain-oxoacyl-CoAs
Very-long-chain enoyl-CoA reductase (EC 1.3.1.93)
  genes: Bradi2g03297.1
  NADP + Very-long-Chain-234-Saturated-acyl-CoAs <=> NADPH + H+ + Very-Long-Chain-Trans-23-Dehydroacyl-CoA

PlantSEED subsystem: Very long  fatty acid biosynthesis.
Class: Fatty acids
MetaCyc pathways covered: very long chain fatty acid biosynthesis I